Organism: Zoysia japonica

Inferred computationally, by protein orthology, from the curated rice pathway; names of forms and residue numbers follow that pathway's proteins.

Steps in order:

1. Folatepolyglutamate(n)
Inputs: a folylpolyglutamate(n+1)
Outputs: L-Glu + a folylpolyglutamate(n)
Location: cytosol
Catalyst: Zjn_sc00027.1.g04330.1.sm.mkhc, gamma-glutamyl-peptidase activity (EC 3.4.19.9)
Where:
  L-Glu = L-glutamate(1-)
Followed by: step 2

2. a folylpolyglutamate(n)+L-glutamate+ATP->a folylpolyglutamate(n+1)+phosphate+ADP
Inputs: a folylpolyglutamate(n) + L-Glu + ATP
Outputs: a folylpolyglutamate(n+1) + Pi + ADP
Location: cytosol
Catalyst: Tetrahydrofolate synthase., tetrahydrofolylpolyglutamate synthase activity (EC 6.3.2.17)
Where:
  Tetrahydrofolate synthase. = any of Zjn_sc00092.1.g01510.1.am.mkhc, Zjn_sc00088.1.g00680.1.sm.mkhc
Followed by: step 1

Genes (3): Zjn_sc00027.1.g04330.1.sm.mkhc, Zjn_sc00088.1.g00680.1.sm.mkhc, Zjn_sc00092.1.g01510.1.am.mkhc

These steps make up the pathway: Folate polyglutamylation II
Plant Reactome R-ZJA-1119484; GO: tetrahydrofolylpolyglutamate biosynthetic process (GO:0046901)

Part of: Cofactor biosyntheses